Oxidative phosphorylation in Ibidorhyncha struthersii

Class: Energy metabolism. Proteins placed by automatic annotation (unreviewed entries).

Other members. Genes: Cox6a1 (IBISTR_R00106, A0A7K7U3Q0), Cox7b (IBISTR_R03765, A0A7K7U540), Cox4i1 (IBISTR_R08265, A0A7K7U833), Cox5a (IBISTR_R14480, A0A7K7UCR6)
